Organism: Affinirhizobium straminoryzae. Proteins placed by automatic annotation (unreviewed entries).

Sub-pathway: GDP-L-fucose from GDP-alpha-D-mannose
Step 2 of 2: GDP-L-fucose synthase (EC 1.1.1.271). Genes: fcl (FNA46_10460, A0A549TBC5)
  GDP-beta-L-fucose + NADP(+) = GDP-4-dehydro-alpha-D-rhamnose + NADPH + H(+) [RHEA:18885]

Pathway: GDP-L-fucose biosynthesis via de novo pathway (nucleotide-sugar biosynthesis) in Affinirhizobium straminoryzae.
